Glycosaminoglycan degradation - Cajanus cajan (pigeon pea)
KEGG pathway ccaj00531
Organism: Cajanus cajan (pigeon pea) (Eukaryotes > Plants > Eudicots > Pea family)
Projected from a reference pathway through KEGG orthologs, so not all of it need apply to this organism.
Class: Metabolism > Glycan biosynthesis and metabolism

Keratan sulfate degradation (module M00079, partly present):
Step 1: Keratan sulfate => (Gal)2 (GlcNAc)2 (S)3. Reaction R07805. No gene is listed for this step.
Step 2: (Gal)2 (GlcNAc)2 (S)3 => (Gal)2 (GlcNAc)2 (S)2. Reaction R07806. No gene is listed for this step.
Step 3: (Gal)2 (GlcNAc)2 (S)2 => (Gal)1 (GlcNAc)2 (S)2. G01977 + H2O <=> G13073 + D-Galactose (R07807, EC 3.2.1.23). Catalysed by beta-galactosidase: BGAL17 (109805759).
Step 4: (Gal)1 (GlcNAc)2 (S)2 => (Gal)1 (GlcNAc)2 (S)1. Reaction R07808. No gene is listed for this step.
Step 5: (Gal)1 (GlcNAc)2 (S)1 => (Gal)1 (GlcNAc)1 (S)1. G13074 + H2O <=> G01391 + N-Acetyl-D-glucosamine (R07809, EC 3.2.1.52). Catalysed by hexosaminidase: 109790088, 109790975, 109791394, 109792179, HEXO1 (109812395).
  Alternative to steps 4-5: (Gal)1 (GlcNAc)2 (S)2 => (Gal)1 (GlcNAc)1 (S)1. G13073 + H2O <=> G01391 + N-Acetyl-D-glucosamine 6-sulfate (R07810, EC 3.2.1.52). Catalysed by hexosaminidase: 109790088, 109790975, 109791394, 109792179, HEXO1.

Further reactions:
  Heparan sulfate <=> (GlcA)2 (GlcN)1 (GlcNAc)1 (LIdoA)1 (S)4. Heparan sulfate + H2O <=> Heparan sulfate + G13034 (R07811, EC 3.2.1.166). Catalysed by heparanase: 109790939, 109791987, 109800324, 109808388, 109808708, 109809088, 109816308, 109817145.
  (GlcA)2 (GlcNAc)2 (S)2 => (GlcA)2 (GlcNAc)1 (S)2. G13038 + H2O <=> G13039 + N-Acetyl-D-glucosamine (R07816, EC 3.2.1.50). Catalysed by alpha-N-acetylglucosaminidase: CYL1 (109805470), 109815175.
